One subsystem of Gut microbiome atlas model msp_1737, a genome-scale metabolic model of Bacteroides stercorirosoris (metagenomic species pangenome msp_1737): 24 reactions.
The model file names no subsystems; reactions are grouped by the subsystem or pathway that their identifiers have in BiGG, VMH, KEGG or MetaCyc, so a group may be only a fragment of its pathway.

reaction | equation | compartment | EC | gene rule | PMID
UDPglucose 4-epimerase | UDP-glucose <-> UDP-galactose | cytosol | 5.1.3.2 | - | -
UDP-D-galactopyranose furanomutase | UDP-galactose <-> UDP-D-galacto-1,4-furanose | cytosol | 5.4.99.9 | - | -
Galactosylglycerol galactohydrolase | H2O + Galactosylglycerol -> Glycerol + Galactose | cytosol | 3.2.1.22 | - | -
ATP:D-galactose 1-phosphotransferase | ATP + Galactose -> ADP + D-Galactose 1-phosphate | cytosol | 2.7.1.6 | - | -
D-Galactose:oxygen 6-oxidoreductase | H2O + O2 + Galactose -> H2O2 + H+ + D-Galactonate | cytosol | 1.1.3.9 | - | -
D-Galactose:NAD+ 1-oxidoreductase | NADH + H+ + Galactose <-> NAD + Dulcose | cytosol | 1.1.1.21 | - | -
D-Galactose:NADP+ 1-oxidoreductase | NADPH + H+ + Galactose <-> NADP + Dulcose | cytosol | 1.1.1.21 | - | -
1-alpha-D-Galactosyl-myo-inositol galactohydrolase | H2O + Galactinol -> Galactose + L-Inositol | cytosol | 3.2.1.22 | - | -
Epimelibiose galactohydrolase | H2O + Epimelibiose -> Galactose + D-Mannose | cytosol | 3.2.1.22 | - | -
Melibiitol galactohydrolase | H2O + Melibiitol -> Galactose + Sorbitol | cytosol | 3.2.1.22 | - | -
ATP:D-tagatose-6-phosphate 1-phosphotransferase | ATP + D-Tagatose 6-phosphate -> ADP + D-Tagatose 1,6-biphosphate | cytosol | 2.7.1.11, 2.7.1.144, 2.7.1.145, 2.7.1.56 | - | -
D-Tagatose 1,6-bisphosphate triosephosphate lyase | D-Tagatose 1,6-biphosphate <-> Glycerone-phosphate + Glyceraldehyde3-phosphate | cytosol | 4.1.2.40 | - | -
ITP:D-Tagatose 6-phosphate 1-phosphotransferase | ITP + D-Tagatose 6-phosphate <-> IDP + D-Tagatose 1,6-biphosphate | cytosol | 2.7.1.11 | - | -
CTP:D-Tagatose 6-phosphate 1-phosphotransferase | CTP + D-Tagatose 6-phosphate -> CDP + D-Tagatose 1,6-biphosphate | cytosol | 2.7.1.11 | - | -
UTP:D-Tagatose 6-phosphate 1-phosphotransferase | UTP + D-Tagatose 6-phosphate -> UDP + D-Tagatose 1,6-biphosphate | cytosol | 2.7.1.11 | - | -
a-galactosidase (stachyose) | H2O + Stachyose -> Galactose + Melitose | cytosol | 3.2.1.22 | - | -
Raffinose galactohydrolase | H2O + Melitose -> Sucrose + Galactose | cytosol | 3.2.1.22 | - | -
alpha-D-Glucoside glucohydrolase | H2O + Sucrose -> D-Glucose + D-Fructose | cytosol | 3.2.1.20, 3.2.1.26, 3.2.1.48 | - | -
Raffinose fructohydrolase | H2O + Melitose -> D-Fructose + Melibiose | cytosol | 3.2.1.26 | - | -
alpha-D-Glucoside glucohydrolase | H2O + Melibiose -> D-Glucose + Galactose | cytosol | 3.2.1.20, 3.2.1.22 | - | -
Stachyose fructohydrolase | H2O + Stachyose -> D-Fructose + Manninotriose | cytosol | 3.2.1.26 | - | -
rxn03838 | H2O + Manninotriose -> Galactose + Melibiose | cytosol | 3.2.1.22 | - | -
Protein-N(pai)-phosphohistidine:N-Acetyl-D-galactosamine | H+ + N-Acetyl-D-chondrosamine + Protein N-pros-phosphohistidine -> N-Acetyl-D-galactosamine 6-phosphate + Protein histidine | cytosol | 2.7.1.69 | - | -
Protein-N(pai)-phosphohistidine:D-Galactosamine | H+ + D-Chondrosamine + Protein N-pros-phosphohistidine -> D-Galactosamine 6-phosphate + Protein histidine | cytosol | 2.7.1.69 | - | -

Subsystem: Galactose metabolism